D-gluconate degradation in Apophysomyces ossiformis

Class: Carbohydrate acid metabolism. Proteins placed by automatic annotation (unreviewed entries).

Member: gluconokinase (EC 2.7.1.12). Genes: EC973_005766 (A0A8H7EKX1)
  D-gluconate + ATP = 6-phospho-D-gluconate + ADP + H(+) [RHEA:19433]
